A KEGG organism pathway
Organism: Nocardioides jishulii (Prokaryotes > Bacteria > Actinomycetota > Nocardioides)
The steps and any description are KEGG's general ones. This genome's genes are matched to them by orthology.
Only part of this genome's gene assignments is listed here.

[Reaction sequence 1]
1) 3-Phospho-D-glycerate => 3-Phosphonooxypyruvate. 3-Phospho-D-glycerate + NAD+ <=> 3-Phosphonooxypyruvate + NADH + H+ (R01513, EC 1.1.1.95). Catalysed by D-3-phosphoglycerate dehydrogenase / 2-oxoglutarate reductase: FCL41_05255.
2) 3-Phosphonooxypyruvate => O-Phospho-L-serine. O-Phospho-L-serine + 2-Oxoglutarate <=> 3-Phosphonooxypyruvate + L-Glutamate (R04173, EC 2.6.1.52). Catalysed by phosphoserine aminotransferase: FCL41_14520.
3) O-Phospho-L-serine => L-Serine. O-Phospho-L-serine + H2O <=> L-Serine + Orthophosphate (R00582, EC 3.1.3.3). Catalysed by phosphoserine phosphatase: serB (FCL41_08240).

[Reaction sequence 2 (genes listed for only part of it)]
1) 5-Amino-6-(1-D-ribitylamino)uracil => 5-Amino-5-(4-hydroxybenzyl)-6-(D-ribitylimino)-5,6-dihydrouracil. Reaction R12161.
2) 5-Amino-5-(4-hydroxybenzyl)-6-(D-ribitylimino)-5,6-dihydrouracil => 7,8-Didemethyl-8-hydroxy-5-deazariboflavin. Reaction R12162.
3) New starting compound: (2S)-2-Phospholactate => (2S)-Lactyl-2-diphospho-5'-guanosine. (2S)-2-Phospholactate + GTP <=> (2S)-Lactyl-2-diphospho-5'-guanosine + Diphosphate (R09397, EC 2.7.7.68). Catalysed by 2-phospho-L-lactate/phosphoenolpyruvate guanylyltransferase: cofC (FCL41_05390).
4) (2S)-Lactyl-2-diphospho-5'-guanosine + 7,8-Didemethyl-8-hydroxy-5-deazariboflavin => Coenzyme F420-0. 7,8-Didemethyl-8-hydroxy-5-deazariboflavin + (2S)-Lactyl-2-diphospho-5'-guanosine <=> Coenzyme F420-0 + GMP (R09398, EC 2.7.8.28). Catalysed by LPPG:FO 2-phospho-L-lactate transferase: FCL41_12290.
5) Coenzyme F420-0 => Coenzyme F420-1. Coenzyme F420-0 + GTP + L-Glutamate <=> Coenzyme F420-1 + GDP + Orthophosphate (R09399, EC 6.3.2.31). Catalysed by coenzyme F420-0:L-glutamate ligase / coenzyme F420-1:gamma-L-glutamate ligase: cofE (FCL41_12295).
6) Coenzyme F420-1 => Coenzyme F420. Coenzyme F420-1 + GTP + L-Glutamate <=> Coenzyme F420 + GDP + Orthophosphate (R09400, EC 6.3.2.34). Catalysed by coenzyme F420-0:L-glutamate ligase / coenzyme F420-1:gamma-L-glutamate ligase: cofE.

[Further reactions]
2-Phospho-D-glycerate <=> Phosphoenolpyruvate. 2-Phospho-D-glycerate <=> Phosphoenolpyruvate + H2O (R00658, EC 4.2.1.11). Catalysed by enolase 1/2/3: FCL41_03195.
Oxaloacetate => (S)-Malate. (S)-Malate + NAD+ <=> Oxaloacetate + NADH + H+ (R00342, EC 1.1.1.37). Catalysed by malate dehydrogenase: FCL41_12925.
L-Malyl-CoA => Glyoxylate. L-Malyl-CoA <=> Acetyl-CoA + Glyoxylate (R00473, EC 4.1.3.24). Catalysed by malyl-CoA/(S)-citramalyl-CoA lyase: FCL41_01330.
Acetate <=> Acetyl phosphate. ATP + Acetate <=> ADP + Acetyl phosphate (R00315, EC 2.7.2.1). Catalysed by acetate kinase: FCL41_07410, FCL41_09225.
Acetate <=> Acetyl-CoA. ATP + Acetate + CoA <=> AMP + Diphosphate + Acetyl-CoA (R00235, EC 6.2.1.1). Catalysed by acetyl-CoA synthetase: FCL41_02350, acs (FCL41_15665).
(2R)-3-Sulfolactate => 3-Sulfopyruvate. (2R)-3-Sulfolactate + NAD+ <=> 3-Sulfopyruvate + NADH + H+ (R07136, EC 1.1.1.37). Catalysed by malate dehydrogenase: FCL41_12925.
Glycerone phosphate <=> D-Fructose 1,6-bisphosphate. D-Fructose 1,6-bisphosphate <=> Glycerone phosphate + D-Glyceraldehyde 3-phosphate (R01068, EC 4.1.2.13). Catalysed by fructose-bisphosphate aldolase, class II: fbaA (FCL41_01525).
D-Fructose 1,6-bisphosphate => D-Fructose 6-phosphate. D-Fructose 1,6-bisphosphate + H2O <=> D-Fructose 6-phosphate + Orthophosphate (R00762, EC 3.1.3.11). Catalysed by fructose-1,6-bisphosphatase II: glpX (FCL41_03500).
2-Phospho-D-glycerate <=> 3-Phospho-D-glycerate (R01518, EC 5.4.2.11). Catalysed by 2,3-bisphosphoglycerate-dependent phosphoglycerate mutase: FCL41_02795.
Phosphoenolpyruvate => Enolpyruvoyl-2-diphospho-5'-guanosine. Phosphoenolpyruvate + GTP <=> Enolpyruvoyl-2-diphospho-5'-guanosine + Diphosphate (R12646, EC 2.7.7.105). Catalysed by 2-phospho-L-lactate/phosphoenolpyruvate guanylyltransferase: cofC.
Enolpyruvoyl-2-diphospho-5'-guanosine + 7,8-Didemethyl-8-hydroxy-5-deazariboflavin => Dehydro coenzyme F420-0. Enolpyruvoyl-2-diphospho-5'-guanosine + 7,8-Didemethyl-8-hydroxy-5-deazariboflavin <=> GMP + Dehydro coenzyme F420-0 (R12648, EC 2.7.8.28). Catalysed by LPPG:FO 2-phospho-L-lactate transferase: FCL41_12290.
Trimethylamine => Trimethylamine N-oxide. Trimethylamine + NADPH + H+ + Oxygen <=> Trimethylamine N-oxide + NADP+ + H2O (R05623, EC 1.14.13.148). Catalysed by trimethylamine monooxygenase: FCL41_10090.

This pathway is Methane metabolism - Nocardioides jishulii.
KEGG pathway noi00680
Class: Metabolism > Energy metabolism

[Modules complete in this genome]
Serine biosynthesis, glycerate-3P => serine (M00020)
